UMP biosynthesis via salvage pathway in Botrytis cinerea B05.10

Class: Pyrimidine metabolism. Proteins placed by automatic annotation (unreviewed entries).

Sub-pathway: UMP from uridine
Step 1 of 1: uridine/cytidine kinase (EC 2.7.1.48). Genes: BCIN_12g03720 (A0A384JZ04)
  uridine + ATP = UMP + ADP + H(+) [RHEA:16825]
  cytidine + ATP = CMP + ADP + H(+) [RHEA:24674]
